Pathway: Base excision repair - Aneurinibacillus sp. XH2
KEGG pathway anx03410
Organism: Aneurinibacillus sp. XH2 (Prokaryotes > Bacteria > Bacilli > Aneurinibacillus)
Projected from a reference pathway through KEGG orthologs, so not all of it need apply to this organism.
Class: Genetic Information Processing > Replication and repair

## Genes
ACH33_10880: endonuclease III [K10773; EC 3.2.2.-, 4.2.99.18]
ACH33_15485: A/G-specific adenine glycosylase [K03575; EC 3.2.2.31]
ACH33_14680: 5-hydroxymethyluracil DNA glycosylase [K10563; EC 3.2.2.23, 4.2.99.18]
ACH33_10955: hypothetical protein [K01247; EC 3.2.2.21]
ACH33_15195: hypothetical protein [K21929; EC 3.2.2.27]
ACH33_15185: hypothetical protein [K21929; EC 3.2.2.27]
ACH33_09515: deoxyribonuclease IV [K01151; EC 3.1.21.2]
ACH33_14685: DNA polymerase I [K02335; EC 2.7.7.7]
ACH33_04380: hypothetical protein [K07462; EC 3.1.-.-]
ACH33_16185: DNA ligase (NAD(+)) LigA [K01972; EC 6.5.1.2]
